Fructose and mannose metabolism - Sinorhizobium numidicum
KEGG pathway enu00051
Organism: Sinorhizobium numidicum (Prokaryotes > Bacteria > Alphaproteobacteria > Sinorhizobium)
Projected from a reference pathway through KEGG orthologs, so not all of it need apply to this organism.
Class: Metabolism > Carbohydrate metabolism

## GDP-Man biosynthesis, Fru-6P => GDP-Man (module M01000, complete in this genome)
1) D-Fructose 6-phosphate <=> D-Mannose 6-phosphate. D-Mannose 6-phosphate <=> D-Fructose 6-phosphate (R00772, EC 5.3.1.8). Catalysed by mannose-6-phosphate isomerase: pmi (PYH37_005523).
2) D-Mannose 6-phosphate <=> D-Mannose 1-phosphate (R01818, EC 5.4.2.8). Catalysed by phosphomannomutase: PYH37_000151, PYH37_000254.
3) D-Mannose 1-phosphate => GDP-mannose. GTP + D-Mannose 1-phosphate <=> Diphosphate + GDP-mannose (R00885, EC 2.7.7.13). Catalysed by mannose-1-phosphate guanylyltransferase: PYH37_000152, PYH37_000255.

## Further reactions
D-Fructose => D-Fructose 6-phosphate. ATP + D-Fructose <=> ADP + D-Fructose 6-phosphate (R00760, EC 2.7.1.4). Catalysed by fructokinase: PYH37_002696, PYH37_005525.
D-Fructose 1,6-bisphosphate => D-Fructose 6-phosphate. D-Fructose 1,6-bisphosphate + H2O <=> D-Fructose 6-phosphate + Orthophosphate (R00762, EC 3.1.3.11). Catalysed by fructose-1,6-bisphosphatase I: PYH37_001422.
D-Fructose 6-phosphate <=> D-Fructose 1,6-bisphosphate. Diphosphate + D-Fructose 6-phosphate <=> Orthophosphate + D-Fructose 1,6-bisphosphate (R00764, EC 2.7.1.90). Catalysed by diphosphate-dependent phosphofructokinase: PYH37_004660.
D-Fructose 1,6-bisphosphate <=> D-Glyceraldehyde 3-phosphate. D-Fructose 1,6-bisphosphate <=> Glycerone phosphate + D-Glyceraldehyde 3-phosphate (R01068, EC 4.1.2.13). Catalysed by fructose-bisphosphate aldolase, class I: PYH37_005322; fructose-bisphosphate aldolase, class II: fba (PYH37_000724), fba (PYH37_001425).
D-Glyceraldehyde 3-phosphate <=> Glycerone phosphate (R01015, EC 5.3.1.1). Catalysed by triosephosphate isomerase (TIM): tpiA (PYH37_003685).
D-Fructose 1-phosphate <=> Glycerone phosphate + D-Glyceraldehyde (R02568, EC 4.1.2.13). Catalysed by fructose-bisphosphate aldolase, class I: PYH37_005322; fructose-bisphosphate aldolase, class II: fba.
D-Mannose => D-Mannose 6-phosphate. Protein N(pi)-phospho-L-histidine + D-Mannose <=> Protein histidine + D-Mannose 6-phosphate (R02630, EC 2.7.1.191). Catalysed by mannose PTS system EIIA component: PYH37_002230.
L-Rhamnose <=> L-Rhamnulose (R02437, EC 5.3.1.14). Catalysed by L-rhamnose isomerase / sugar isomerase: rhaI (PYH37_002840).
alpha-D-Glucose <=> D-Fructose (R00878, EC 5.3.1.5). Catalysed by xylose isomerase: xylA (PYH37_005447).
L-Fuculose 1-phosphate => (S)-Lactaldehyde + Glycerone phosphate. L-Fuculose 1-phosphate <=> Glycerone phosphate + (S)-Lactaldehyde (R02262, EC 4.1.2.17). Catalysed by L-fuculose-phosphate aldolase: PYH37_004704, PYH37_001094.
L-Fucose => L-Fucono-1,5-lactone. L-Fucose + NAD+ <=> L-Fucono-1,5-lactone + NADH + H+ (R08926, EC 1.1.1.122). Catalysed by D-threo-aldose 1-dehydrogenase: PYH37_005828.
L-Fucono-1,5-lactone => L-Fuconate. L-Fucono-1,5-lactone + H2O <=> L-Fuconate (R10689, EC 3.1.1.120). Catalysed by L-fucono-1,5-lactonase: PYH37_002213.
L-Fuconate => 2-Dehydro-3-deoxy-L-fuconate. L-Fuconate <=> 2-Dehydro-3-deoxy-L-fuconate + H2O (R03688, EC 4.2.1.68). Catalysed by L-fuconate dehydratase: PYH37_001841.
2-Dehydro-3-deoxy-L-fuconate => 2,4-Diketo-3-deoxy-L-fuconate. 2-Dehydro-3-deoxy-L-fuconate + NAD+ <=> 2,4-Diketo-3-deoxy-L-fuconate + NADH + H+ (R10690, EC 1.1.1.434). Catalysed by 2-dehydro-3-deoxy-L-fuconate 4-dehydrogenase: PYH37_005485.
Mannitol <=> D-Fructose. Mannitol + NAD+ <=> D-Fructose + NADH + H+ (R00868, EC 1.1.1.67). Catalysed by mannitol 2-dehydrogenase: PYH37_005009.
D-Mannitol 1-phosphate <=> Mannitol. D-Mannitol 1-phosphate + H2O <=> Mannitol + Orthophosphate (R02167, EC 3.1.3.22). Catalysed by mannitol-1-/sugar-/sorbitol-6-phosphatase: PYH37_000745.

## Modules complete in this genome
GDP-Man biosynthesis, Fru-6P => GDP-Man (M01000)
